Multi-process regulation > phosphatidylinositol and inositol phosphate system > biosynthesis > phosphatidylinositol kinase activities > phosphatidylinositol 4-kinase activities
Lonicera japonica, MapMan bin assignment (PLAZA 5.0)

Identifier: 27.5.1.4.2
Parent bin: Multi-process regulation > phosphatidylinositol and inositol phosphate system > biosynthesis > phosphatidylinositol kinase activities
Child terms with annotated genes: Multi-process regulation > phosphatidylinositol and inositol phosphate system > biosynthesis > phosphatidylinositol kinase activities > phosphatidylinositol 4-kinase activities > phosphatidylinositol 4-kinase (PI4K-alpha) (2); Multi-process regulation > phosphatidylinositol and inositol phosphate system > biosynthesis > phosphatidylinositol kinase activities > phosphatidylinositol 4-kinase activities > phosphatidylinositol 4-kinase (PI4K-beta) (1); Multi-process regulation > phosphatidylinositol and inositol phosphate system > biosynthesis > phosphatidylinositol kinase activities > phosphatidylinositol 4-kinase activities > phosphatidylinositol 4-kinase (PI4K-gamma) (9)

Multi-process regulation > phosphatidylinositol and inositol phosphate system > biosynthesis > phosphatidylinositol kinase activities > phosphatidylinositol 4-kinase activities > phosphatidylinositol 4-kinase (PI4K-alpha) (2):
- Lj9C368G4
- Lj5C199G5

Multi-process regulation > phosphatidylinositol and inositol phosphate system > biosynthesis > phosphatidylinositol kinase activities > phosphatidylinositol 4-kinase activities > phosphatidylinositol 4-kinase (PI4K-beta) (1):
- Lj4A845G44

Multi-process regulation > phosphatidylinositol and inositol phosphate system > biosynthesis > phosphatidylinositol kinase activities > phosphatidylinositol 4-kinase activities > phosphatidylinositol 4-kinase (PI4K-gamma) (9):
Lj1P1019T31, Lj3P1026T50, Lj6P773T87, Lj1P1081T36, Lj7A500G122, Lj2A165T42, Lj5C136T16, Lj1A1016T78, Lj1A1016T76
